A KEGG organism pathway
Organism: Natrinema zhouii (Prokaryotes > Archaea > Methanobacteriota > Natrinema)
Projected from a reference pathway through KEGG orthologs, so not all of it need apply to this organism.

## Reactions
* 2,5-Dioxopentanoate => 2-Oxoglutarate. 2,5-Dioxopentanoate + NADP+ + H2O <=> 2-Oxoglutarate + NADPH + H+ (R00264, EC 1.2.1.26). Catalysed by 2,5-dioxopentanoate dehydrogenase: HYG81_20480, HYG81_23085, HYG81_23265, HYG81_01545.
* D-Glutamine => D-Glutamate. D-Glutamine + H2O <=> D-Glutamate + Ammonia (R01579, EC 3.5.1.2). Catalysed by phosphoribosylformylglycinamidine synthase subunit PurQ / glutaminase: purQ (HYG81_13935).
* D-Glutamate => N-Acetyl-D-glutamate. D-Glutamate + Acetyl-CoA <=> N-Acetyl-D-glutamate + CoA (R13096, EC 2.3.1.-). Catalysed by D-glutamate N-acetyltransferase: HYG81_17725.
* N-Acetyl-D-glutamate <=> N-Acetyl-L-glutamate (R13097, EC 5.1.1.25). Catalysed by L-Ala-D/L-Glu epimerase / N-acetyl-D-glutamate racemase: HYG81_17730.
* LL-2,6-Diaminoheptanedioate <=> meso-2,6-Diaminoheptanedioate (R02735, EC 5.1.1.7). Catalysed by diaminopimelate epimerase: dapF (HYG81_13150).
* meso-2,6-Diaminoheptanedioate => L-Lysine. meso-2,6-Diaminoheptanedioate <=> L-Lysine + CO2 (R00451, EC 4.1.1.20). Catalysed by diaminopimelate decarboxylase: lysA (HYG81_13145).

This pathway is D-Amino acid metabolism - Natrinema zhouii.
KEGG pathway nay00470
Class: Metabolism > Metabolism of other amino acids
